EMBL GEMs Clostridium kluyveri DSM 555: Transport
Organism: Clostridium kluyveri DSM 555
70 reactions and 86 genes.
The model file names no subsystems; reactions are grouped by the subsystem or pathway that their identifiers have in BiGG, VMH, KEGG or MetaCyc, so a group may be only a fragment of its pathway.

reaction | equation | compartment | EC | gene rule | PMID
2 Phosphoglycolate transport inout via proton symport | H+ [extracellular space] + 2-Phosphoglycolate [extracellular space] <-> 2-Phosphoglycolate [cytosol] + H+ [cytosol] | several | - | - | -
5 Methylthio D ribose transport inout via proton symport | 5-Methylthio-D-ribose [extracellular space] + H+ [extracellular space] <-> 5-Methylthio-D-ribose [cytosol] + H+ [cytosol] | several | - | - | -
4 aminobenzoate extracellular to cytosol | 4-Aminobenzoate [extracellular space] <-> 4-Aminobenzoate [cytosol] | several | - | - | -
L-alanine transport via ABC system | ATP [cytosol] + H2O [cytosol] + L-Alanine [extracellular space] -> ADP [cytosol] + L-Alanine [cytosol] + H+ [cytosol] + Phosphate [cytosol] | several | - | WP_012103081.1 and WP_012103082.1 and WP_012103083.1 and WP_012103084.1 and WP_012103085.1 | -
L-arabinose transport via ABC system | ATP [cytosol] + H2O [cytosol] + L-Arabinose [extracellular space] -> ADP [cytosol] + L-Arabinose [cytosol] + H+ [cytosol] + Phosphate [cytosol] | several | 3.6.3.17 | WP_012104061.1 | -
L-arabinose transport via proton symport | L-Arabinose [extracellular space] + H+ [extracellular space] <-> L-Arabinose [cytosol] + H+ [cytosol] | several | - | WP_012102931.1 | -
Beta Alanine transport in via proton symport | Beta-Alanine [extracellular space] + H+ [extracellular space] -> Beta-Alanine [cytosol] + H+ [cytosol] | several | - | WP_012102377.1 | -
Calcium efflux  via ABC system | ATP [cytosol] + Calcium [cytosol] + H2O [cytosol] -> ADP [cytosol] + H+ [cytosol] + Phosphate [cytosol] + Calcium [extracellular space] | several | 3.6.3, 3.6.3.8 | WP_012101558.1 | -
Cadmium transport out via ABC system | ATP [cytosol] + Cadmium [cytosol] + H2O [cytosol] -> ADP [cytosol] + H+ [cytosol] + Phosphate [cytosol] + Cadmium [extracellular space] | several | 3.6.3.46 | WP_012102645.1 or WP_012103061.1 | -
Citrate transport in via Ni complex | Citrate [extracellular space] + H+ [extracellular space] + Nickel [extracellular space] -> Citrate [cytosol] + H+ [cytosol] + Nickel [cytosol] | several | - | - | -
Cobalt transport via ABC system | ATP [cytosol] + H2O [cytosol] + Co2+ [extracellular space] -> ADP [cytosol] + Co2+ [cytosol] + H+ [cytosol] + Phosphate [cytosol] | several | - | (WP_011988833.1 and WP_011988834.1 and WP_011988835.1) or (WP_012103757.1 and WP_012103758.1 and WP_012103759.1) | -
Chromate transport out via proton antiport | H+ [extracellular space] + Chromate [cytosol] -> H+ [cytosol] + Chromate [extracellular space] | several | - | - | -
Copper export via ATPase | ATP [cytosol] + Cu2+ [cytosol] + H2O [cytosol] -> ADP [cytosol] + H+ [cytosol] + Phosphate [cytosol] + Cu2+ [extracellular space] | several | 3.6.3.4 | WP_011989364.1 or WP_012102565.1 | -
Cys Gly transport in via symport | Cys-Gly [extracellular space] + H+ [extracellular space] -> Cys-Gly [cytosol] + H+ [cytosol] | several | - | - | -
D-alanine transport via proton symport | D-Alanine [extracellular space] + H+ [extracellular space] <-> D-Alanine [cytosol] + H+ [cytosol] | several | - | WP_011989076.1 or WP_012103848.1 | -
Dodecanoate transport via proton symport | Dodecanoate (n-C12:0) [periplasm] + H+ [periplasm] -> Dodecanoate (n-C12:0) [cytosol] + H+ [cytosol] | several | - | - | -
D-serine transport via proton symport | H+ [extracellular space] + D-Serine [extracellular space] <-> H+ [cytosol] + D-Serine [cytosol] | several | - | WP_011989076.1 or WP_012103848.1 | -
Iron (II) transport via ABC system | ATP [cytosol] + H2O [cytosol] + Fe2+ [extracellular space] -> ADP [cytosol] + Fe2+ [cytosol] + H+ [cytosol] + Phosphate [cytosol] | several | - | WP_012101260.1 or WP_012102493.1 or WP_012103681.1 or (WP_012101996.1 and WP_012101997.1) | -
Iron (III) transport via ABC system | ATP [cytosol] + H2O [cytosol] + Fe3+ [extracellular space] -> ADP [cytosol] + Fe3+ [cytosol] + H+ [cytosol] + Phosphate [cytosol] | several | 3.6.3.30 | (WP_012102102.1 and WP_012102103.1 and WP_012102104.1) or (WP_012102102.1 and WP_012102104.1 and WP_012620153.1) or (WP_012102102.1 and WP_012102104.1 and WP_081427984.1) | -
Folate transport via proton simport | H+ [extracellular space] + Folate [extracellular space] <-> H+ [cytosol] + Folate [cytosol] | several | - | - | -
Fumarate reversible transport via symport | Fumarate [extracellular space] + H+ [extracellular space] <-> Fumarate [cytosol] + H+ [cytosol] | several | - | WP_011989007.1 | -
D-galactonate transport via proton symport, reversible | D-Galactonate [extracellular space] + H+ [extracellular space] <-> D-Galactonate [cytosol] + H+ [cytosol] | several | - | WP_012101386.1 | -
D galactose transport in via proton symport | D-Galactose [extracellular space] + H+ [extracellular space] -> D-Galactose [cytosol] + H+ [cytosol] | several | - | WP_012102931.1 | -
Galactitol transport via PEP:Pyr PTS | Phosphoenolpyruvate [cytosol] + Galactitol [extracellular space] -> Galactitol 1-phosphate [cytosol] + Pyruvate [cytosol] | several | - | - | -
D-glucuronate transport via proton symport, reversible | D-Glucuronate [extracellular space] + H+ [extracellular space] <-> D-Glucuronate [cytosol] + H+ [cytosol] | several | - | - | -
L-glutamate transport via ABC system | ATP [cytosol] + H2O [cytosol] + L-Glutamate [extracellular space] -> ADP [cytosol] + L-Glutamate [cytosol] + H+ [cytosol] + Phosphate [cytosol] | several | 3.6.3.21 | WP_012101351.1 and WP_012101352.1 | -
L glutamate transport via proton symport  reversible | L-Glutamate [extracellular space] + H+ [extracellular space] <-> L-Glutamate [cytosol] + H+ [cytosol] | several | - | WP_011989007.1 | -
Na+/glutamate symport | L-Glutamate [extracellular space] + Sodium [extracellular space] -> L-Glutamate [cytosol] + Sodium [cytosol] | several | - | WP_011989007.1 | -
Hexadecanoate transport via proton symport | H+ [periplasm] + Hexadecanoate (n-C16:0) [periplasm] -> H+ [cytosol] + Hexadecanoate (n-C16:0) [cytosol] | several | - | - | -
Hexanesulfonate transport via ABC system | ATP [cytosol] + H2O [cytosol] + Hexanesulfonate [extracellular space] -> ADP [cytosol] + H+ [cytosol] + Phosphate [cytosol] + Hexanesulfonate [cytosol] | several | - | WP_012101414.1 and WP_012102513.1 and WP_012103399.1 | -
L histidine reversible transport via proton symport | H+ [extracellular space] + L-Histidine [extracellular space] <-> H+ [cytosol] + L-Histidine [cytosol] | several | - | WP_011989217.1 or WP_012102377.1 | -
L-isoleucine transport via ABC system | ATP [cytosol] + H2O [cytosol] + L-Isoleucine [extracellular space] -> ADP [cytosol] + H+ [cytosol] + L-Isoleucine [cytosol] + Phosphate [cytosol] | several | - | WP_012103081.1 and WP_012103082.1 and WP_012103083.1 and WP_012103084.1 and WP_012103085.1 | -
L isoleucine reversible transport via proton symport | H+ [extracellular space] + L-Isoleucine [extracellular space] <-> H+ [cytosol] + L-Isoleucine [cytosol] | several | - | WP_012103166.1 and WP_012103167.1 | -
Potassium ABC transporter | ATP [cytosol] + H2O [cytosol] + Potassium [extracellular space] -> ADP [cytosol] + H+ [cytosol] + Potassium [cytosol] + Phosphate [cytosol] | several | 3.6.3.12 | WP_012101863.1 and WP_012101864.1 and WP_012101865.1 | -
L-leucine transport via ABC system | ATP [cytosol] + H2O [cytosol] + L-Leucine [extracellular space] -> ADP [cytosol] + H+ [cytosol] + L-Leucine [cytosol] + Phosphate [cytosol] | several | - | WP_012103081.1 and WP_012103082.1 and WP_012103083.1 and WP_012103084.1 and WP_012103085.1 | -
L leucine reversible transport via proton symport | H+ [extracellular space] + L-Leucine [extracellular space] <-> H+ [cytosol] + L-Leucine [cytosol] | several | - | WP_012103166.1 and WP_012103167.1 | -
L malate reversible transport via proton symport | H+ [extracellular space] + L-Malate [extracellular space] <-> H+ [cytosol] + L-Malate [cytosol] | several | - | WP_011989007.1 | -
MALTHPabc | ATP [cytosol] + H2O [cytosol] + Maltoheptaose [extracellular space] -> ADP [cytosol] + H+ [cytosol] + Maltoheptaose [cytosol] + Phosphate [cytosol] | several | - | - | -
D-mannose transport via PEP:Pyr PTS | Phosphoenolpyruvate [cytosol] + D-Mannose [extracellular space] -> D-Mannose 6-phosphate [cytosol] + Pyruvate [cytosol] | several | - | WP_012103912.1 | -
L-methionine transport via ABC system | ATP [cytosol] + H2O [cytosol] + L-Methionine [extracellular space] -> ADP [cytosol] + H+ [cytosol] + L-Methionine [cytosol] + Phosphate [cytosol] | several | - | (WP_011989234.1 and WP_011989235.1 and WP_012103257.1) or (WP_011989390.1 and WP_011989391.1 and WP_012103257.1) | -
L methionine S oxide transport via ABC system | ATP [cytosol] + H2O [cytosol] + L Methionine S oxide [extracellular space] -> ADP [cytosol] + H+ [cytosol] + Phosphate [cytosol] + L Methionine S oxide [cytosol] | several | - | WP_011989234.1 and WP_011989235.1 and WP_012103257.1 | -
L methionine R oxide transport via ABC system | ATP [cytosol] + H2O [cytosol] + L methionine R oxide [extracellular space] -> ADP [cytosol] + H+ [cytosol] + Phosphate [cytosol] + L methionine R oxide [cytosol] | several | - | WP_011989234.1 and WP_011989235.1 and WP_012103257.1 | -
Magnesium transport via ABC system | ATP [cytosol] + H2O [cytosol] + Magnesium [extracellular space] -> ADP [cytosol] + H+ [cytosol] + Magnesium [cytosol] + Phosphate [cytosol] | several | 3.6.3.2 | WP_012104117.1 | -
Magnesium transport in/out via permease (no H+) | Magnesium [extracellular space] -> Magnesium [cytosol] | several | - | WP_012101930.1 or WP_012103911.1 | -
Manganese transport in via proton symport | H+ [extracellular space] + Mn2+ [extracellular space] -> H+ [cytosol] + Mn2+ [cytosol] | several | - | WP_012102001.1 | -
Molybdate transport via ABC system | ATP [cytosol] + H2O [cytosol] + Molybdate [extracellular space] -> ADP [cytosol] + H+ [cytosol] + Molybdate [cytosol] + Phosphate [cytosol] | several | 3.6.3.29 | (WP_012103428.1 and WP_012103429.1 and WP_012103430.1) or (WP_012103425.1 and WP_012103428.1 and WP_012103429.1 and WP_012103430.1) | -
Methanesulfonate transport via ABC system | ATP [cytosol] + H2O [cytosol] + Methanesulfonate [extracellular space] -> ADP [cytosol] + H+ [cytosol] + Methanesulfonate [cytosol] + Phosphate [cytosol] | several | - | WP_012101414.1 and WP_012102513.1 and WP_012103399.1 | -
Sodium proton antiporter (H:NA is 2) | Sodium [cytosol] + 2 H+ [extracellular space] -> 2 H+ [cytosol] + Sodium [extracellular space] | several | - | WP_012102113.1 or (WP_011989077.1 and WP_012620473.1) | -
Octadecanoate transport via proton symport | H+ [periplasm] + Octadecanoate (n-C18:0) [periplasm] -> H+ [cytosol] + Octadecanoate (n-C18:0) [cytosol] | several | - | - | -
Octadecenoate transport via proton symport | H+ [periplasm] + Octadecenoate (n-C18:1) [periplasm] -> H+ [cytosol] + Octadecenoate (n-C18:1) [cytosol] | several | - | - | -
Pdima translocase | Phthiocerol dimycocerosate A (Mtb) [cytosol] -> Phthiocerol dimycocerosate A (Mtb) [extracellular space] | several | - | - | -
L phenylalanine reversible transport via proton symport | H+ [extracellular space] + L-Phenylalanine [extracellular space] <-> H+ [cytosol] + L-Phenylalanine [cytosol] | several | - | WP_011989217.1 | -
Phosphate transport via ABC system | ATP [cytosol] + H2O [cytosol] + Phosphate [extracellular space] -> ADP [cytosol] + H+ [cytosol] + 2 Phosphate [cytosol] | several | 3.6.3.27 | WP_012101740.1 | -
L-proline transport via ABC system | ATP [cytosol] + H2O [cytosol] + L-Proline [extracellular space] -> ADP [cytosol] + H+ [cytosol] + Phosphate [cytosol] + L-Proline [cytosol] | several | - | WP_011989345.1 and WP_011989346.1 and WP_011989347.1 | -
Raffinose transport in via proton symport | H+ [extracellular space] + Raffinose [extracellular space] -> H+ [cytosol] + Raffinose [cytosol] | several | - | - | -
Riboflavin transport in via proton symport | H+ [extracellular space] + Riboflavin [extracellular space] -> H+ [cytosol] + Riboflavin [cytosol] | several | - | WP_012103933.1 | -
Ferredoxin:NAD oxidoreductase ( 2 protons traslocation) | 3 H+ [cytosol] + Nicotinamide adenine dinucleotide [cytosol] + Ferredoxin (reduced form 4:2) [cytosol] -> Nicotinamide adenine dinucleotide - reduced [cytosol] + 2 H+ [extracellular space] + Ferredoxin (oxidized form 4:2) [cytosol] | several | - | WP_012101650.1 and WP_012101651.1 and WP_012101652.1 and WP_012101653.1 and WP_012101654.1 and WP_012101655.1 | -
L serine reversible transport via proton symport | H+ [extracellular space] + L-Serine [extracellular space] <-> H+ [cytosol] + L-Serine [cytosol] | several | - | WP_012103848.1 | -
Sulfur diffusion | Sulfur [extracellular space] <-> Sulfur [cytosol] | several | - | none (spontaneous) | -
Sucrose transport via PEP:Pyr PTS | Phosphoenolpyruvate [cytosol] + Sucrose [extracellular space] -> Pyruvate [cytosol] + Sucrose 6-phosphate [cytosol] | several | - | - | -
Sulfate transport via ABC system | ATP [cytosol] + H2O [cytosol] + Sulfate [extracellular space] -> ADP [cytosol] + H+ [cytosol] + Phosphate [cytosol] + Sulfate [cytosol] | several | 3.6.3.25 | WP_011989161.1 | -
Taurine transport via ABC system | ATP [cytosol] + H2O [cytosol] + Taurine [extracellular space] -> ADP [cytosol] + H+ [cytosol] + Phosphate [cytosol] + Taurine [cytosol] | several | 3.6.3.36 | (WP_012101414.1 and WP_012102513.1 and WP_012103399.1) or (WP_012102737.1 and WP_012102739.1 and WP_041700815.1) or (WP_012103119.1 and WP_012103400.1 and WP_012103658.1) | -
Thymine transport inout via proton symport | H+ [extracellular space] + Thymine [extracellular space] <-> H+ [cytosol] + Thymine [cytosol] | several | - | - | -
L tryptophan reversible transport via proton symport | H+ [extracellular space] + L-Tryptophan [extracellular space] <-> H+ [cytosol] + L-Tryptophan [cytosol] | several | - | WP_011989217.1 or WP_011989372.1 | -
Tetradecanoate transport via proton symport | H+ [periplasm] + Tetradecanoate (n-C14:0) [periplasm] -> H+ [cytosol] + Tetradecanoate (n-C14:0) [cytosol] | several | - | - | -
L tyrosine reversible transport via proton symport | H+ [extracellular space] + L-Tyrosine [extracellular space] <-> H+ [cytosol] + L-Tyrosine [cytosol] | several | - | WP_011989217.1 | -
Uracil transport in via proton symport | H+ [extracellular space] + Uracil [extracellular space] -> H+ [cytosol] + Uracil [cytosol] | several | - | WP_012101581.1 or WP_012102747.1 | -
L-valine transport via ABC system | ATP [cytosol] + H2O [cytosol] + L-Valine [extracellular space] -> ADP [cytosol] + H+ [cytosol] + Phosphate [cytosol] + L-Valine [cytosol] | several | - | WP_012103081.1 and WP_012103082.1 and WP_012103083.1 and WP_012103084.1 and WP_012103085.1 | -
L valine reversible transport via proton symport | H+ [extracellular space] + L-Valine [extracellular space] <-> H+ [cytosol] + L-Valine [cytosol] | several | - | WP_012103166.1 and WP_012103167.1 | -
Zinc transport via ABC system | ATP [cytosol] + H2O [cytosol] + Zinc [extracellular space] -> ADP [cytosol] + H+ [cytosol] + Phosphate [cytosol] + Zinc [cytosol] | several | 3.6.3.5 | (WP_012103246.1 and WP_012103247.1 and WP_012620226.1) or (WP_012103246.1 and WP_012103247.1 and WP_049759172.1) | -

Genes: WP_012103081.1, WP_012103082.1, WP_012103083.1, WP_012103084.1, WP_012103085.1, WP_012104061.1, WP_012102931.1, WP_012102377.1, WP_012101558.1, WP_012102645.1, WP_012103061.1, WP_011988833.1, WP_011988834.1, WP_011988835.1, WP_012103757.1, WP_012103758.1, WP_012103759.1, WP_011989364.1, WP_012102565.1, WP_011989076.1, WP_012103848.1, WP_012101260.1, WP_012102493.1, WP_012103681.1, WP_012101996.1, WP_012101997.1, WP_012102102.1, WP_012102103.1, WP_012102104.1, WP_012620153.1, WP_081427984.1, WP_011989007.1, WP_012101386.1, WP_012101351.1, WP_012101352.1, WP_012101414.1, WP_012102513.1, WP_012103399.1, WP_011989217.1, WP_012103166.1, WP_012103167.1, WP_012101863.1, WP_012101864.1, WP_012101865.1, WP_012103912.1, WP_011989234.1, WP_011989235.1, WP_012103257.1, WP_011989390.1, WP_011989391.1, WP_012104117.1, WP_012101930.1, WP_012103911.1, WP_012102001.1, WP_012103428.1, WP_012103429.1, WP_012103430.1, WP_012103425.1, WP_012102113.1, WP_011989077.1, WP_012620473.1, WP_012101740.1, WP_011989345.1, WP_011989346.1, WP_011989347.1, WP_012103933.1, WP_012101650.1, WP_012101651.1, WP_012101652.1, WP_012101653.1, WP_012101654.1, WP_012101655.1, WP_011989161.1, WP_012102737.1, WP_012102739.1, WP_041700815.1, WP_012103119.1, WP_012103400.1, WP_012103658.1, WP_011989372.1, WP_012101581.1, WP_012102747.1, WP_012103246.1, WP_012103247.1, WP_012620226.1, WP_049759172.1